Galactose metabolism - Edwardsiella ictaluri
KEGG pathway eic00052
Organism: Edwardsiella ictaluri (Prokaryotes > Bacteria > Enterobacteria > Edwardsiella)
Derived from the reference map by orthology, which does not show that the pathway is active here.
Class: Metabolism > Carbohydrate metabolism

[Galactose degradation, Leloir pathway, galactose => alpha-D-glucose-1P (module M00632, complete in this genome)]
1. D-Galactose <=> alpha-D-Galactose (R10619, EC 5.1.3.3). Catalysed by aldose 1-epimerase: NT01EI_2844.
2. alpha-D-Galactose => alpha-D-Galactose 1-phosphate. ATP + alpha-D-Galactose <=> ADP + alpha-D-Galactose 1-phosphate (R01092, EC 2.7.1.6). Catalysed by galactokinase: NT01EI_2843.
3. alpha-D-Galactose 1-phosphate + UDP-glucose <=> UDP-alpha-D-galactose + D-Glucose 1-phosphate. UDP-glucose + alpha-D-Galactose 1-phosphate <=> D-Glucose 1-phosphate + UDP-alpha-D-galactose (R00955, EC 2.7.7.12). Catalysed by UDPglucose--hexose-1-phosphate uridylyltransferase: NT01EI_2842.
4. UDP-alpha-D-galactose <=> UDP-glucose. UDP-glucose <=> UDP-alpha-D-galactose (R00291, EC 5.1.3.2). Catalysed by UDP-glucose 4-epimerase: NT01EI_1311, NT01EI_2841.

[Further reactions]
  D-Tagatose 6-phosphate <=> D-Tagatose 1,6-bisphosphate. D-Tagatose 6-phosphate + ATP <=> D-Tagatose 1,6-bisphosphate + ADP (R03236, EC 2.7.1.11). Catalysed by 6-phosphofructokinase 1: NT01EI_3808; 6-phosphofructokinase 2: NT01EI_1878.
  D-Tagatose 1,6-bisphosphate <=> Glycerone phosphate + D-Glyceraldehyde 3-phosphate (R01069, EC 4.1.2.40). Catalysed by tagatose 1,6-diphosphate aldolase GatY/KbaY: NT01EI_2805; D-tagatose-1,6-bisphosphate aldolase subunit GatZ/KbaZ: NT01EI_2817.
  D-Tagatose 6-phosphate <=> D-Tagatose 1,6-bisphosphate. CTP + D-Tagatose 6-phosphate <=> CDP + D-Tagatose 1,6-bisphosphate (R03237, EC 2.7.1.11). Catalysed by 6-phosphofructokinase 1: NT01EI_3808; 6-phosphofructokinase 2: NT01EI_1878.
  D-Tagatose 6-phosphate <=> D-Tagatose 1,6-bisphosphate. UTP + D-Tagatose 6-phosphate <=> UDP + D-Tagatose 1,6-bisphosphate (R03238, EC 2.7.1.11). Catalysed by 6-phosphofructokinase 1: NT01EI_3808; 6-phosphofructokinase 2: NT01EI_1878.
  D-Tagatose 6-phosphate <=> D-Tagatose 1,6-bisphosphate. ITP + D-Tagatose 6-phosphate <=> IDP + D-Tagatose 1,6-bisphosphate (R03239, EC 2.7.1.11). Catalysed by 6-phosphofructokinase 1: NT01EI_3808; 6-phosphofructokinase 2: NT01EI_1878.
  alpha-D-Glucose <=> alpha-D-Glucose 6-phosphate. ATP + alpha-D-Glucose <=> ADP + alpha-D-Glucose 6-phosphate (R01786, EC 2.7.1.2). Catalysed by glucokinase: NT01EI_1269.
  alpha-D-Galactosyl-(1->3)-1D-myo-inositol <=> D-Galactose + myo-Inositol. alpha-D-Galactosyl-(1->3)-1D-myo-inositol + H2O <=> myo-Inositol + D-Galactose (R01194, EC 3.2.1.22). Catalysed by alpha-galactosidase: NT01EI_1777, NT01EI_3422.
  Raffinose => Sucrose. Raffinose + H2O <=> D-Galactose + Sucrose (R01103, EC 3.2.1.22). Catalysed by alpha-galactosidase: NT01EI_1777, NT01EI_3422.
  Sucrose => D-Glucose + D-Fructose. Sucrose + H2O <=> D-Fructose + D-Glucose (R00801, EC 3.2.1.20). Catalysed by alpha-glucosidase: NT01EI_1035.
  Melibiose => D-Galactose + D-Glucose. Melibiose + H2O <=> D-Galactose + D-Glucose (R01101, EC 3.2.1.22). Catalysed by alpha-galactosidase: NT01EI_1777, NT01EI_3422.
  Stachyose => D-Galactose + Raffinose. Stachyose + H2O <=> Raffinose + D-Galactose (R03634, EC 3.2.1.22). Catalysed by alpha-galactosidase: NT01EI_1777, NT01EI_3422.
  D-Gal alpha 1->6D-Gal alpha 1->6D-Glucose => Melibiose + D-Galactose. D-Gal alpha 1->6D-Gal alpha 1->6D-Glucose + H2O <=> D-Galactose + Melibiose (R05549, EC 3.2.1.22). Catalysed by alpha-galactosidase: NT01EI_1777, NT01EI_3422.
  D-Glucose 1-phosphate <=> UDP-glucose. UTP + D-Glucose 1-phosphate <=> Diphosphate + UDP-glucose (R00289, EC 2.7.7.9). Catalysed by UTP--glucose-1-phosphate uridylyltransferase: NT01EI_1310, NT01EI_1662.
  D-Glucose 1-phosphate <=> alpha-D-Glucose 6-phosphate (R00959, EC 5.4.2.2). Catalysed by phosphoglucomutase: NT01EI_2893.
  3-beta-D-Galactosyl-sn-glycerol <=> Glycerol + D-Galactose. 3-beta-D-Galactosyl-sn-glycerol + H2O <=> D-Galactose + Glycerol (R01104, EC 3.2.1.22). Catalysed by alpha-galactosidase: NT01EI_1777, NT01EI_3422.
  Epimelibiose <=> D-Mannose + D-Galactose. Epimelibiose + H2O <=> D-Mannose + D-Galactose (R01329, EC 3.2.1.22). Catalysed by alpha-galactosidase: NT01EI_1777, NT01EI_3422.
  Melibiitol <=> D-Sorbitol + D-Galactose. Melibiitol + H2O <=> D-Sorbitol + D-Galactose (R02926, EC 3.2.1.22). Catalysed by alpha-galactosidase: NT01EI_1777, NT01EI_3422.
  N-Acetyl-D-galactosamine => N-Acetyl-D-galactosamine 6-phosphate. N-Acetyl-D-galactosamine + Protein N(pi)-phospho-L-histidine <=> N-Acetyl-D-galactosamine 6-phosphate + Protein histidine (R08366, EC 2.7.1.-). Catalysed by N-acetylgalactosamine PTS system EIIA component: NT01EI_2812; N-acetylgalactosamine PTS system EIIB component: NT01EI_0776, NT01EI_2815; N-acetylgalactosamine PTS system EIIC component: NT01EI_0777, NT01EI_2814; N-acetylgalactosamine PTS system EIID component: NT01EI_0778, NT01EI_2813.
  N-Acetyl-D-galactosamine 6-phosphate => D-Galactosamine 6-phosphate. N-Acetyl-D-galactosamine 6-phosphate + H2O <=> D-Galactosamine 6-phosphate + Acetate (R05168, EC 3.5.1.-). Catalysed by N-acetylgalactosamine-6-phosphate deacetylase: NT01EI_2811.
  D-Galactosamine 6-phosphate => D-Tagatose 6-phosphate. D-Galactosamine 6-phosphate + H2O <=> D-Tagatose 6-phosphate + Ammonia (R08365, EC 3.5.99.-). Catalysed by D-galactosamine 6-phosphate deaminase/isomerase: NT01EI_2816.
  D-Galactosamine => D-Galactosamine 6-phosphate. D-Galactosamine + Protein N(pi)-phospho-L-histidine <=> D-Galactosamine 6-phosphate + Protein histidine (R08367, EC 2.7.1.-). Catalysed by N-acetylgalactosamine PTS system EIIA component: NT01EI_2812.

[Modules complete in this genome]
  Galactose degradation, Leloir pathway, galactose => alpha-D-glucose-1P (M00632)
  UDP-Gal biosynthesis, Gal => UDP-Gal (M00554)
